Organism: Lotus japonicus
Source: MapMan bin assignment (PLAZA 5.0)

Genes assigned to this bin (2):
- Lj3g0003654
- Lj1g0005490

MapMan bin: Coenzyme metabolism > iron-sulfur cluster assembly machinery > cytosolic CIA system > assembly phase > electron donor complex > component DRE2
Identifier: 7.11.3.1.1.1
Parent bin: Coenzyme metabolism > iron-sulfur cluster assembly machinery > cytosolic CIA system > assembly phase > electron donor complex
